Sucrose metabolism in Melghirimyces algeriensis

Class: Glycan biosynthesis. Proteins placed by automatic annotation (unreviewed entries).

Other members. Genes: SAMN06264849_103170 (A0A521C7Q9)
